One subsystem of Path2Models BMID000000141456, a genome-scale metabolic model of Aspergillus clavatus (strain ATCC 1007 / CBS 513.65 / DSM 816 / NCTC 3887 / NRRL 1): 1 reaction and 2 genes.
The model assigns no subsystems; reactions are grouped by the KEGG pathway of their KEGG reaction, so a group may be only a fragment of its pathway. Arrows are two-way because the pipeline did not curate directions.

reaction | equation | compartment | EC | gene rule | PMID
Phosphatidylcholine 2-acylhydrolase | linoleate + 1-acylglycerophosphocholine <-> a 1,2-diacyl-sn-glycero-3-phosphocholine + H2O | intracellular | 3.1.1.4 | ACLA_047810 or ACLA_070870 | -

Genes: ACLA_047810, ACLA_070870

Subsystem: Linoleic acid metabolism